CTP biosynthesis via de novo pathway in Natrialba swarupiae

Class: Pyrimidine metabolism. Proteins placed by automatic annotation (unreviewed entries).

Sub-pathway: UDP from UMP (UMPK route)
Step 1 of 1: UMP kinase (EC 2.7.4.22). Genes: pyrH (FYC77_09195, A0A5D5AKT4)
  UMP + ATP = UDP + ADP [RHEA:24400]

Sub-pathway: CTP from UDP
Step 2 of 2: CTP synthase (glutamine hydrolyzing) (EC 6.3.4.2). Genes: pyrG (FYC77_04400, A0A5D5ANP9)
  UTP + L-glutamine + ATP + H2O = CTP + L-glutamate + ADP + phosphate + 2 H(+) [RHEA:26426]
  UTP + NH4(+) + ATP = CTP + ADP + phosphate + 2 H(+) [RHEA:16597]
  L-glutamine + H2O = L-glutamate + NH4(+) [RHEA:15889]
